Organism: Trochodendron aralioides
Source: MapMan bin assignment (PLAZA 5.0)

Genes assigned to this bin (3):
- TAR636G2848
- TAR629G2483
- TAR629G0818

MapMan bin: Vesicle trafficking > post-Golgi trafficking > vesicle tethering > HOPS/CORVET tethering complexes > CORVET-specific component VPS8
Identifier: 22.3.4.9.8
Parent bin: Vesicle trafficking > post-Golgi trafficking > vesicle tethering > HOPS/CORVET tethering complexes
